CLTA: predicted functional interactions
Reactome functional interaction network. Organism: Homo sapiens.

- CLTA has a predicted functional interaction (classifier score) with AP3D1 (0.89), CANX (0.89), CLINT1 (0.89), EEA1 (0.89), HDAC6 (0.90), ITSN2 (0.92), SORT1 (0.89), STX10 (0.89), STX12 (0.89), TACC3 (0.89), VPS33A (0.93).